A KEGG organism pathway
Organism: Tahibacter amnicola (Prokaryotes > Bacteria > other Gammaproteobacteria > Tahibacter)
Projected from a reference pathway through KEGG orthologs, so not all of it need apply to this organism.

Interactions and regulation (reference wiring, genes placed by orthology):
Key: -> activation, -| inhibition, => induced expression, =| repressed expression, --- binding, -+- dissociation, ..> indirect effect, -/- lost interaction, ... state change.
ptsP -> N4264_22640 [ptsH] (phosphorylation)
N4264_22640 [ptsH] -> N4264_22635 [manXa] (phosphorylation)
N4264_22635 [manXa] is linked to D-Mannose 6-phosphate (relation type not given)
D-Mannose is linked to N4264_22635 [manXa] (relation type not given)
Nitrogen is linked to N4264_22620 [ptsN] (relation type not given)

Genes:
ptsP (N4264_22645): phosphoenolpyruvate--protein phosphotransferase [K08483; EC 2.7.3.9]
N4264_22640: HPr family phosphocarrier protein [K02784]
N4264_22635: PTS fructose IIA subunit family protein [K02793; EC 2.7.1.191]
N4264_22620: PTS sugar transporter subunit IIA [K02806; EC 2.7.1.-]

This pathway is Phosphotransferase system (PTS) - Tahibacter amnicola.
KEGG pathway tamn02060
Class: Environmental Information Processing > Membrane transport
